Sulfur metabolism - Argiope bruennichi (wasp spider)
KEGG pathway abru00920
Organism: Argiope bruennichi (wasp spider) (Eukaryotes > Animals > other Arthropods > Chelicerates)
Derived from the reference map by orthology, which does not show that the pathway is active here.
Class: Metabolism > Energy metabolism

Sulfur is an essential element for life and the metabolism of organic sulfur compounds plays an important role in the global sulfur cycle. Sulfur occurs in various oxidation states ranging from +6 in sulfate to -2 in sulfide (H2S). Sulfate reduction can occur in both an energy consuming assimilatory pathway and an energy producing dissimilatory pathway. The assimilatory pathway, which is found in a wide range of organisms, produces reduced sulfur compounds for the biosynthesis of S-containing amino acids and does not lead to direct excretion of sulfide. In the dissimilatory pathway, which is restricted to obligatory anaerobic bacterial and archaeal lineages, sulfate (or sulfur) is the terminal electron acceptor of the respiratory chain producing large quantities of inorganic sulfide. Both pathways start from the activation of sulfate by reaction with ATP to form adenylyl sulfate (APS). In the assimilatory pathway APS is converted to 3'-phosphoadenylyl sulfate (PAPS) and then reduced to sulfite, and sulfite is further reduced to sulfide by the assimilatory sulfite reductase. In the dissimilatory pathway APS is directly reduced to sulfite, and sulfite is further reduced to sulfide by the dissimilatory sulfite reductase. The capacity for oxidation of sulfur is quite widespread among bacteria and archaea, comprising phototrophs and chemolithoautotrophs. The SOX (sulfur-oxidation) system is a well-known sulfur oxidation pathway and is found in both photosynthetic and non-photosynthetic sulfur-oxidizing bacteria. Green sulfur bacteria and purple sulfur bacteria carry out anoxygenic photosynthesis with reduced sulfur compounds such as sulfide and elemental sulfur, as well as thiosulfate (in some species with the SOX system), as the electron donor for photoautotrophic growth. In some chemolithoautotrophic sulfur oxidizers (such as Thiobacillus denitrificans), it has been suggested that dissimilatory sulfur reduction enzymes operate in the reverse direction, forming a sulfur oxidation pathway from sulfite to APS and then to sulfate.

Reactions:
Sulfate <=> Adenylyl sulfate. ATP + Sulfate <=> Diphosphate + Adenylyl sulfate (R00529, EC 2.7.7.4). Catalysed by 3'-phosphoadenosine 5'-phosphosulfate synthase: Papss (129975604).
Adenylyl sulfate => 3'-Phosphoadenylyl sulfate. ATP + Adenylyl sulfate <=> ADP + 3'-Phosphoadenylyl sulfate (R00509, EC 2.7.1.25). Catalysed by 3'-phosphoadenosine 5'-phosphosulfate synthase: Papss.
3'-Phosphoadenylyl sulfate => Adenylyl sulfate. 3'-Phosphoadenylyl sulfate + H2O <=> Adenylyl sulfate + Orthophosphate (R00508, EC 3.1.3.7). Catalysed by 3'(2'), 5'-bisphosphate nucleotidase: 129969188; Golgi-resident PAP phosphatase: 129971816, 129972287, 129973052.
Sulfite => Sulfate. Sulfite + Oxygen + H2O <=> Sulfate + Hydrogen peroxide (R00533, EC 1.8.3.1). Catalysed by sulfite oxidase: shop (129963670).
Hydrogen sulfide => S-Sulfanylglutathione. Hydrogen sulfide + Glutathione + Quinone <=> S-Sulfanylglutathione + Hydroquinone (R11929, EC 1.8.5.8). Catalysed by eukaryotic sulfide quinone oxidoreductase: Sqor (129965841).
S-Sulfanylglutathione => Sulfite. S-Sulfanylglutathione + Oxygen + H2O <=> Glutathione + Sulfite (R08678, EC 1.13.11.18). Catalysed by sulfur dioxygenase: 129976552.
Methanethiol => Hydrogen sulfide. Methanethiol + Oxygen + H2O <=> Hydrogen sulfide + Formaldehyde + Hydrogen peroxide (R01851, EC 1.8.3.4). Catalysed by methanethiol oxidase: 129971391.
